Organism: Eucalyptus grandis
Source: MapMan bin assignment (PLAZA 5.0)

Subgroup 1 (2):
- LOC104415647 (probable serine/threonine protein kinase IRE)
- LOC104456354 (probable serine/threonine protein kinase IREH1)

Subgroup 2 (1):
LOC104421748

Subgroup 3 (2):
- LOC104418715 (serine/threonine-protein kinase AtPK1/AtPK6)
- LOC104432690 (serine/threonine-protein kinase AtPK1/AtPK6)

Subgroup 4 (5):
Eucgr.F00222 LOC104414480 LOC104428127 LOC104437864 LOC104438068

Subgroup 5 (13):
LOC104450031, LOC104422540, LOC104438277, LOC104428139, LOC104419062, LOC104422644, LOC104445573, LOC104451051, LOC104421282, Eucgr.E01550, LOC104422568, LOC104438507, LOC104419221

MapMan bin: Protein modification > phosphorylation > AGC protein kinase superfamily
Identifier: 18.4.6
Parent bin: Protein modification > phosphorylation
Child terms with annotated genes: Protein modification > phosphorylation > AGC protein kinase superfamily > protein kinase (MAST) (2); Protein modification > phosphorylation > AGC protein kinase superfamily > protein kinase (PDK) (1); Protein modification > phosphorylation > AGC protein kinase superfamily > protein kinase (AGC-VI/PKA) (2); Protein modification > phosphorylation > AGC protein kinase superfamily > protein kinase (AGC-VII/NDR) (5); Protein modification > phosphorylation > AGC protein kinase superfamily > protein kinase (AGC-VIII) (13)
